# Nucleotide metabolism > purines > catabolism > ureidoglycine aminohydrolase

Organism: Ceratophyllum demersum
Source: MapMan bin assignment (PLAZA 5.0)

Genes assigned to this bin (1):
- CDE12G0966

Identifier: 6.1.5.9
Parent bin: Nucleotide metabolism > purines > catabolism
